A KEGG organism pathway
Organism: Indicator indicator (greater honeyguide) (Eukaryotes > Animals > Birds > other Telluraves)
Projected from a reference pathway through KEGG orthologs, so not all of it need apply to this organism.
Only part of this genome's gene assignments is listed here.

## Reaction sequence 1 (genes listed for only part of it)
1) Propanoyl-CoA => (S)-Methylmalonyl-CoA. ATP + Propanoyl-CoA + HCO3- <=> ADP + Orthophosphate + (S)-Methylmalonyl-CoA (R01859, EC 6.4.1.3). Catalysed by propionyl-CoA carboxylase alpha subunit: PCCA (128967043); propionyl-CoA carboxylase beta subunit: PCCB (128970567).
2) (S)-Methylmalonyl-CoA <=> (R)-Methylmalonyl-CoA. Reaction R02765.
3) (R)-Methylmalonyl-CoA <=> Succinyl-CoA (R00833, EC 5.4.99.2). Catalysed by methylmalonyl-CoA mutase: MMUT (128969089).

## Further reactions
  [Dihydrolipoyllysine-residue (2-methylpropanoyl)transferase] S-(3-methylbutanoyl)dihydrolipoyllysine => 3-Methylbutanoyl-CoA + Enzyme N6-(dihydrolipoyl)lysine. 3-Methylbutanoyl-CoA + Enzyme N6-(dihydrolipoyl)lysine <=> CoA + [Dihydrolipoyllysine-residue (2-methylpropanoyl)transferase] S-(3-methylbutanoyl)dihydrolipoyllysine (R04097, EC 2.3.1.168). Catalysed by 2-oxoisovalerate dehydrogenase E2 component (dihydrolipoyl transacylase): DBT (128969546).
  Enzyme N6-(dihydrolipoyl)lysine => Enzyme N6-(lipoyl)lysine. Enzyme N6-(dihydrolipoyl)lysine + NAD+ <=> Enzyme N6-(lipoyl)lysine + NADH + H+ (R07618, EC 1.8.1.4). Catalysed by dihydrolipoyl dehydrogenase: DLD (128980850).
  3-Methylbutanoyl-CoA => 3-Methylcrotonyl-CoA. 3-Methylbutanoyl-CoA + FAD <=> 3-Methylcrotonyl-CoA + FADH2 (R04095, EC 1.3.8.7). Catalysed by acyl-CoA dehydrogenase: ACADM (128976775).
  (S)-3-Hydroxy-3-methylglutaryl-CoA => Acetoacetate. (S)-3-Hydroxy-3-methylglutaryl-CoA <=> Acetyl-CoA + Acetoacetate (R01360, EC 4.1.3.4). Catalysed by hydroxymethylglutaryl-CoA lyase: HMGCLL1 (128968910), HMGCL (128977681).
  [Dihydrolipoyllysine-residue (2-methylpropanoyl)transferase] S-(2-methylbutanoyl)dihydrolipoyllysine => (S)-2-Methylbutanoyl-CoA + Enzyme N6-(dihydrolipoyl)lysine. (S)-2-Methylbutanoyl-CoA + Enzyme N6-(dihydrolipoyl)lysine <=> CoA + [Dihydrolipoyllysine-residue (2-methylpropanoyl)transferase] S-(2-methylbutanoyl)dihydrolipoyllysine (R03174, EC 2.3.1.168). Catalysed by 2-oxoisovalerate dehydrogenase E2 component (dihydrolipoyl transacylase): DBT.
  (S)-2-Methylbutanoyl-CoA => 2-Methylbut-2-enoyl-CoA. (S)-2-Methylbutanoyl-CoA + Acceptor <=> 2-Methylbut-2-enoyl-CoA + Reduced acceptor (R03172, EC 1.3.8.1, 1.3.8.5, 1.3.8.7). Catalysed by butyryl-CoA dehydrogenase: ACADS (128975831); acyl-CoA dehydrogenase: ACADM; short-chain 2-methylacyl-CoA dehydrogenase: ACADSB (128967907).
  2-Methylbut-2-enoyl-CoA => (2S,3S)-3-Hydroxy-2-methylbutanoyl-CoA. (2S,3S)-3-Hydroxy-2-methylbutanoyl-CoA <=> 2-Methylbut-2-enoyl-CoA + H2O (R04204, EC 4.2.1.17). Catalysed by enoyl-CoA hydratase / 3-hydroxyacyl-CoA dehydrogenase / 3,2-trans-enoyl-CoA isomerase: EHHADH (128970778); enoyl-CoA hydratase / long-chain 3-hydroxyacyl-CoA dehydrogenase: HADHA (128968828).
  (2S,3S)-3-Hydroxy-2-methylbutanoyl-CoA <=> 2-Methylacetoacetyl-CoA. (2S,3S)-3-Hydroxy-2-methylbutanoyl-CoA + NAD+ <=> 2-Methylacetoacetyl-CoA + NADH + H+ (R04203, EC 1.1.1.35). Catalysed by 3-hydroxyacyl-CoA dehydrogenase: HADH (128968434); enoyl-CoA hydratase / 3-hydroxyacyl-CoA dehydrogenase / 3,2-trans-enoyl-CoA isomerase: EHHADH.
  2-Methylacetoacetyl-CoA => Propanoyl-CoA + Acetyl-CoA. Propanoyl-CoA + Acetyl-CoA <=> CoA + 2-Methylacetoacetyl-CoA (R00927, EC 2.3.1.16). Catalysed by acetyl-CoA acyltransferase 2: ACAA2 (128979443); acetyl-CoA acyltransferase: HADHB (128968871); acetyl-CoA acyltransferase 1: ACAA1 (128973686).
  Acetyl-CoA <=> Acetoacetyl-CoA. 2 Acetyl-CoA <=> CoA + Acetoacetyl-CoA (R00238, EC 2.3.1.16, 2.3.1.9). Catalysed by acetyl-CoA C-acetyltransferase: ACAT2 (128977918), ACAT1 (128981422); acetyl-CoA acyltransferase 2: ACAA2; acetyl-CoA acyltransferase: HADHB; acetyl-CoA acyltransferase 1: ACAA1.
  [Dihydrolipoyllysine-residue (2-methylpropanoyl)transferase] S-(2-methylpropanoyl)dihydrolipoyllysine => 2-Methylpropanoyl-CoA + Enzyme N6-(dihydrolipoyl)lysine. 2-Methylpropanoyl-CoA + Enzyme N6-(dihydrolipoyl)lysine <=> CoA + [Dihydrolipoyllysine-residue (2-methylpropanoyl)transferase] S-(2-methylpropanoyl)dihydrolipoyllysine (R02662, EC 2.3.1.168). Catalysed by 2-oxoisovalerate dehydrogenase E2 component (dihydrolipoyl transacylase): DBT.
  2-Methylpropanoyl-CoA => 2-Methylprop-2-enoyl-CoA. 2-Methylpropanoyl-CoA + Acceptor <=> 2-Methylprop-2-enoyl-CoA + Reduced acceptor (R02661, EC 1.3.8.1, 1.3.8.5, 1.3.8.7). Catalysed by butyryl-CoA dehydrogenase: ACADS; acyl-CoA dehydrogenase: ACADM; short-chain 2-methylacyl-CoA dehydrogenase: ACADSB.
  2-Methylprop-2-enoyl-CoA => (S)-3-Hydroxyisobutyryl-CoA. 2-Methylprop-2-enoyl-CoA + H2O <=> (S)-3-Hydroxyisobutyryl-CoA (R04224, EC 4.2.1.17). Catalysed by enoyl-CoA hydratase / 3-hydroxyacyl-CoA dehydrogenase / 3,2-trans-enoyl-CoA isomerase: EHHADH; enoyl-CoA hydratase / long-chain 3-hydroxyacyl-CoA dehydrogenase: HADHA.
  (S)-3-Hydroxyisobutyryl-CoA => (S)-3-Hydroxyisobutyrate. (S)-3-Hydroxyisobutyryl-CoA + H2O <=> CoA + (S)-3-Hydroxyisobutyrate (R05064, EC 3.1.2.4). Catalysed by 3-hydroxyisobutyryl-CoA hydrolase: HIBCH (128966937).
  (S)-3-Hydroxyisobutyrate <=> (S)-Methylmalonate semialdehyde. (S)-3-Hydroxyisobutyrate + NAD+ <=> (S)-Methylmalonate semialdehyde + NADH + H+ (R05066, EC 1.1.1.31). Catalysed by 3-hydroxyisobutyrate dehydrogenase: HIBADH (128969961).
  (S)-Methylmalonate semialdehyde => Methylmalonate. (S)-Methylmalonate semialdehyde + NAD+ + H2O <=> Methylmalonate + NADH + H+ (R03869, EC 1.2.1.3). Catalysed by aldehyde dehydrogenase family 9 member A1: ALDH9A1 (128969329); aldehyde dehydrogenase family 7 member A1: ALDH7A1 (128979192).
  (S)-Methylmalonate semialdehyde => Methylmalonate. Methylmalonate + Hydrogen peroxide <=> (S)-Methylmalonate semialdehyde + Oxygen + H2O (R03871, EC 1.2.3.1). Catalysed by aldehyde oxidase: AOX1 (128966867).
  3-Methylcrotonyl-CoA <=> 3-Hydroxyisovaleryl-CoA. 3-Hydroxyisovaleryl-CoA <=> 3-Methylcrotonyl-CoA + H2O (R04137, EC 4.2.1.17). Catalysed by enoyl-CoA hydratase / 3-hydroxyacyl-CoA dehydrogenase / 3,2-trans-enoyl-CoA isomerase: EHHADH; enoyl-CoA hydratase / long-chain 3-hydroxyacyl-CoA dehydrogenase: HADHA.
  Acetoacetate <=> Acetoacetyl-CoA. Succinyl-CoA + Acetoacetate <=> Succinate + Acetoacetyl-CoA (R00410, EC 2.8.3.5). Catalysed by 3-oxoacid CoA-transferase: OXCT1 (128979813).
  Acetoacetate => Acetoacetyl-CoA. ATP + Acetoacetate + CoA <=> AMP + Diphosphate + Acetoacetyl-CoA (R01357, EC 6.2.1.16). Catalysed by acetoacetyl-CoA synthetase: AACS (128975682).
  (R)-3-Amino-2-methylpropanoate <=> 2-Methyl-3-oxopropanoate. (R)-3-Amino-2-methylpropanoate + Pyruvate <=> 2-Methyl-3-oxopropanoate + L-Alanine (R02050, EC 2.6.1.40). Catalysed by alanine-glyoxylate transaminase / (R)-3-amino-2-methylpropionate-pyruvate transaminase: AGXT2 (128979534).
  2-Methyl-3-oxopropanoate => Propanoyl-CoA. 2-Methyl-3-oxopropanoate + CoA + NAD+ <=> Propanoyl-CoA + CO2 + NADH + H+ (R00922, EC 1.2.1.27). Catalysed by malonate-semialdehyde dehydrogenase (acetylating) / methylmalonate-semialdehyde dehydrogenase: ALDH6A1 (128981363).

This pathway is Valine, leucine and isoleucine degradation - Indicator indicator (greater honeyguide).
KEGG pathway iin00280
Class: Metabolism > Amino acid metabolism
